EMBL GEMs Paraburkholderia rhizoxinica HKI 454: Fatty acid activation
Organism: Paraburkholderia rhizoxinica HKI 454
3 reactions and 1 gene.
The model file names no subsystems; reactions are grouped by the subsystem or pathway that their identifiers have in BiGG, VMH, KEGG or MetaCyc, so a group may be only a fragment of its pathway.

- ATP + CoA + Hexadecanoate (n-C16:0) -> AMP + Palmitoyl-CoA (n-C16:0CoA) + Diphosphate in the cytosol. Fatty acid  CoA ligase  hexadecanoate (EC 6.2.1.3), encoded by WP_041753962.1.
- ATP + CoA + Hexadecenoate (n-C16:1) -> AMP + Hexadecenoyl-CoA (n-C16:1CoA) + Diphosphate in the cytosol. Fatty acid  CoA ligase  hexadecenoate, encoded by WP_041753962.1.
- ATP + CoA + Octadecenoate (n-C18:1) -> AMP + Octadecenoyl-CoA (n-C18:1CoA) + Diphosphate in the cytosol. Fatty acid  CoA ligase  octadecenoate, encoded by WP_041753962.1.